RNA biosynthesis > RNA polymerase II-dependent transcription > transcription co-activation > MEDIATOR complex > middle module > component MED9
Avicennia marina, MapMan bin assignment (PLAZA 5.0)

Identifier: 15.3.4.4.2.3
Parent bin: RNA biosynthesis > RNA polymerase II-dependent transcription > transcription co-activation > MEDIATOR complex > middle module

Genes assigned to this bin (1):
- MSTRG.22579
